putrescine biosynthesis I

Organism: Zea mays NC350
Source: MaizeGDB_E2P2_NC350 E2P2 pathway table (computationally predicted pathway/genome database)

Reaction steps:
1. L-arginine + H+ => agmatine + CO2 (EC 4.1.1.19; ARGDECARBOX-RXN; location: periplasm (sensu Gram-negative Bacteria), cytosol)
   enzyme: arginine decarboxylase, encoded by Zm00036ab066420, Zm00036ab190840, Zm00036ab389270, Zm00036ab405670, Zm00036ab431940
2. agmatine + H2O => putrescine + urea (EC 3.5.3.11; AGMATIN-RXN)
   no enzyme is linked to this step in the database

Genes (5): Zm00036ab066420, Zm00036ab190840, Zm00036ab389270, Zm00036ab405670, Zm00036ab431940

Identifier: PWY-40
Pathway class: Putrescine Biosynthesis
Linked pathways: putrescine -> spermidine biosynthesis I
Evidence in the reference record: experimental

Summary (from the reference record of this pathway):
Putrescine can be produced by sequential activities of two enzymes, arginine decarboxylase and agmatinase. Until recently there was no evidence for the presence of this route in plants. There was no characterized agmatinase from plant genomes. Plant arginase, however, are phylogenetically more related to bacterial agmatinase. The Arabidopsis genome has two copies of arginase, ARGAH1 and ARGAH2. Co-transformation of ARGAH1 or ARGAH2 with the Arabidopsis arginine decarboxylase ACD2 was able to complement a yeast putrescine mutant. Further more, agmatinase activity at low substrate concentration was detected in ARGAH2 in an in vitro enzyme assay. Both ARGAH2 and ACD2 were shown to locate in the chloroplast. The two genes were co-expressed under stress conditions such as drought, oxidative stress, wounding, and methyl jasmonate treatments. All together the evidence suggests the presence of this putrescine biosynthesis route in Arabidopsis chloroplasts[PMID 28716421].
